7,8-dihydroneopterin triphosphate biosynthesis in Sulfurimonas sediminis

Class: Cofactor biosynthesis. Proteins placed by automatic annotation (unreviewed entries).

Sub-pathway: 7,8-dihydroneopterin triphosphate from GTP
Step 1 of 1: GTP cyclohydrolase I (EC 3.5.4.16). Genes: folE (FJR45_12155, A0A7M1B7M0)
  GTP + H2O = 7,8-dihydroneopterin 3'-triphosphate + formate + H(+) [RHEA:17473]
